Organism: Vibrio albus. Proteins placed by automatic annotation (unreviewed entries).

Sub-pathway: pyridoxal 5'-phosphate from pyridoxine 5'-phosphate
Step 1 of 1: pyridoxal 5'-phosphate synthase (EC 1.4.3.5). Genes: pdxH (DI392_14505, A0A2U3B7D4)
  pyridoxine 5'-phosphate + O2 = pyridoxal 5'-phosphate + H2O2 [RHEA:15149]
  pyridoxamine 5'-phosphate + O2 + H2O = pyridoxal 5'-phosphate + H2O2 + NH4(+) [RHEA:15817]

Pathway: pyridoxal 5'-phosphate salvage (cofactor metabolism) in Vibrio albus.
